Pyruvate metabolism - Plasmodium brasilianum
KEGG pathway pbrs00620
Organism: Plasmodium brasilianum (Eukaryotes > Protists > Alveolates > Apicomplexans)
Projected from a reference pathway through KEGG orthologs, so not all of it need apply to this organism.
Class: Metabolism > Carbohydrate metabolism

Pyruvate oxidation, pyruvate => acetyl-CoA (module M00307, complete in this genome)
(1) Pyruvate + Thiamin diphosphate => 2-(alpha-Hydroxyethyl)thiamine diphosphate. Pyruvate + Thiamin diphosphate <=> 2-(alpha-Hydroxyethyl)thiamine diphosphate + CO2 (R00014, EC 1.2.4.1). Catalysed by pyruvate dehydrogenase E1 component subunit alpha: MKS88_002844 (92370932); pyruvate dehydrogenase E1 component subunit beta: MKS88_004615 (92372702).
(2) 2-(alpha-Hydroxyethyl)thiamine diphosphate + Enzyme N6-(lipoyl)lysine <=> [Dihydrolipoyllysine-residue acetyltransferase] S-acetyldihydrolipoyllysine + Thiamin diphosphate (R03270, EC 1.2.4.1). Catalysed by pyruvate dehydrogenase E1 component subunit alpha: MKS88_002844; pyruvate dehydrogenase E1 component subunit beta: MKS88_004615.
(3) [Dihydrolipoyllysine-residue acetyltransferase] S-acetyldihydrolipoyllysine <=> Acetyl-CoA + Enzyme N6-(dihydrolipoyl)lysine. Acetyl-CoA + Enzyme N6-(dihydrolipoyl)lysine <=> CoA + [Dihydrolipoyllysine-residue acetyltransferase] S-acetyldihydrolipoyllysine (R02569, EC 2.3.1.12). Catalysed by pyruvate dehydrogenase E2 component (dihydrolipoyllysine-residue acetyltransferase): MKS88_000010 (92368100).
* Alternative to steps 1-3: Pyruvate => Acetyl-CoA. Pyruvate + CoA + NAD+ <=> Acetyl-CoA + CO2 + NADH + H+ (R00209, EC 1.2.1.104). Catalysed by pyruvate dehydrogenase E1 component subunit alpha: MKS88_002844; pyruvate dehydrogenase E1 component subunit beta: MKS88_004615; dihydrolipoyl dehydrogenase: MKS88_001440 (92369528), MKS88_005712 (92373799); pyruvate dehydrogenase E2 component (dihydrolipoyllysine-residue acetyltransferase): MKS88_000010.
(4) Enzyme N6-(dihydrolipoyl)lysine <=> Enzyme N6-(lipoyl)lysine. Enzyme N6-(dihydrolipoyl)lysine + NAD+ <=> Enzyme N6-(lipoyl)lysine + NADH + H+ (R07618, EC 1.8.1.4). Catalysed by dihydrolipoyl dehydrogenase: MKS88_001440, MKS88_005712.

Further reactions
* Phosphoenolpyruvate => Oxaloacetate. Orthophosphate + Oxaloacetate <=> H2O + Phosphoenolpyruvate + CO2 (R00345, EC 4.1.1.31). Catalysed by phosphoenolpyruvate carboxylase: MKS88_004968 (92373055).
* Phosphoenolpyruvate => Pyruvate. ATP + Pyruvate <=> ADP + Phosphoenolpyruvate (R00200, EC 2.7.1.40). Catalysed by pyruvate kinase: MKS88_003428 (92371515), MKS88_003705 (92371792).
* Acetyl phosphate => Acetate. Acetyl phosphate + H2O <=> Acetate + Orthophosphate (R00317, EC 3.6.1.7). Catalysed by acylphosphatase: MKS88_002715 (92370803).
* Acetate <=> Acetyl adenylate. ATP + Acetate <=> Diphosphate + Acetyl adenylate (R00316, EC 6.2.1.1). Catalysed by acetyl-CoA synthetase: MKS88_003695 (92371782).
* Acetyl adenylate <=> Acetyl-CoA. Acetyl adenylate + CoA <=> AMP + Acetyl-CoA (R00236, EC 6.2.1.1). Catalysed by acetyl-CoA synthetase: MKS88_003695.
* Acetyl-CoA => Acetoacetyl-CoA. 2 Acetyl-CoA <=> CoA + Acetoacetyl-CoA (R00238, EC 2.3.1.9). Catalysed by acetyl-CoA C-acetyltransferase: MKS88_004575 (92372662).
* Oxaloacetate <=> Phosphoenolpyruvate. ATP + Oxaloacetate <=> ADP + Phosphoenolpyruvate + CO2 (R00341, EC 4.1.1.49). Catalysed by phosphoenolpyruvate carboxykinase (ATP): MKS88_004160 (92372247).
* Phosphoenolpyruvate => Pyruvate. Nucleoside triphosphate + Pyruvate <=> NDP + Phosphoenolpyruvate (R02320, EC 2.7.1.40). Catalysed by pyruvate kinase: MKS88_003428, MKS88_003705.
* (S)-Malate <=> Fumarate. (S)-Malate <=> Fumarate + H2O (R01082, EC 4.2.1.2). Catalysed by fumarate hydratase, class I: MKS88_002056 (92370144).
* (S)-Malate <=> Oxaloacetate. (S)-Malate + FAD <=> Oxaloacetate + FADH2 (R01257, EC 1.1.5.4). Catalysed by malate dehydrogenase (quinone): MKS88_003800 (92371887).
* (R)-S-Lactoylglutathione => (R)-Lactate. (R)-S-Lactoylglutathione + H2O <=> Glutathione + (R)-Lactate (R01736, EC 3.1.2.6). Catalysed by hydroxyacylglutathione hydrolase: MKS88_000881 (92368971), MKS88_004797 (92372884).
* (R)-S-Lactoylglutathione <=> Methylglyoxal. (R)-S-Lactoylglutathione <=> Glutathione + Methylglyoxal (R02530, EC 4.4.1.5). Catalysed by lactoylglutathione lyase: MKS88_002735 (92370823).

Modules complete in this genome
* Pyruvate oxidation, pyruvate => acetyl-CoA (M00307)
